EMBL GEMs Paracoccus saliphilus DSM 18447: NAD Metabolism
Organism: Paracoccus saliphilus DSM 18447
5 reactions and 4 genes.
The model file names no subsystems; reactions are grouped by the subsystem or pathway that their identifiers have in BiGG, VMH, KEGG or MetaCyc, so a group may be only a fragment of its pathway.

1. Nicotinate-mononucleotide adenylyltransferase (NADS2), EC 6.3.5.1
   ATP + Deamino-NAD+ + L-Glutamine + H2O => AMP + L-Glutamate + H+ + NAD+ + Diphosphate  (cytosol)
   Genes: WP_076527587.1

2. Nicotinamide ribonucleotide phosphohydrolase (NMNHYD), EC 3.1.3.5
   H2O + NMN => Phosphate + N Ribosylnicotinamide C11H15N2O5  (cytosol)
   Genes: WP_076527299.1 or WP_076527701.1

3. Purine nucleoside phosphorylase (PNP), EC 2.4.2.1
   Phosphate + N Ribosylnicotinamide C11H15N2O5 <=> H+ + Nicotinamide + Alpha-D-Ribose 1-phosphate  (cytosol)
   Genes: WP_076524675.1

4. Nicotinate D-ribonucleotide synthase (ATP) (NICRNS), EC 2.7.1.173
   ATP + Nicotinate D-ribonucleoside => ADP + H+ + Nicotinate D-ribonucleotide  (cytosol)
   Genes: WP_076527299.1 or WP_076527701.1

5. 5'-nucleotidase (NT5C), EC 3.1.3.5
   H2O + Nicotinate D-ribonucleotide => Phosphate + Nicotinate D-ribonucleoside  (cytosol)